Organism: Rattus norvegicus (translated from human by orthology)

Regulation collected from pathway and interaction resources:
Signalling regulators without a cited paper, each activates [this gene product]: Ctnnb1 [Wang]
Foxp3 regulates transcription of [this gene product] [HTRIdb; PMID 20554955]

Target: Csad
Identifier: Q64611
Protein name: Cysteine sulfinic acid decarboxylase